Pentose and glucuronate interconversion in Lichenicoccus roseus

Class: Carbohydrate metabolism. Proteins placed by automatic annotation (unreviewed entries).

Member: glucuronate isomerase (EC 5.3.1.12). Genes: uxaC (FE263_11400, A0A5R9JEB7)
  D-glucuronate = D-fructuronate [RHEA:13049]
  aldehydo-D-galacturonate = keto-D-tagaturonate [RHEA:27702]
